Pathway: Propanoate metabolism - Enterobacter cancerogenus
KEGG pathway ecan00640
Organism: Enterobacter cancerogenus (Prokaryotes > Bacteria > Enterobacteria > Enterobacter)
Projected from a reference pathway through KEGG orthologs, so not all of it need apply to this organism.
Class: Metabolism > Carbohydrate metabolism

Reactions:
  Propenoyl-CoA <=> 3-Hydroxypropionyl-CoA. 3-Hydroxypropionyl-CoA <=> Propenoyl-CoA + H2O (R03045, EC 4.2.1.17). Catalysed by enoyl-CoA hydratase: CWI88_12205; 3-hydroxyacyl-CoA dehydrogenase / enoyl-CoA hydratase / 3-hydroxybutyryl-CoA epimerase: fadJ (CWI88_06520); 3-hydroxyacyl-CoA dehydrogenase / enoyl-CoA hydratase / 3-hydroxybutyryl-CoA epimerase / enoyl-CoA isomerase: fadB (CWI88_21650).
  (Z)-But-2-ene-1,2,3-tricarboxylate <=> (2S,3R)-3-Hydroxybutane-1,2,3-tricarboxylate. (2S,3R)-3-Hydroxybutane-1,2,3-tricarboxylate <=> (Z)-But-2-ene-1,2,3-tricarboxylate + H2O (R04425, EC 4.2.1.99). Catalysed by aconitate hydratase 2 / 2-methylisocitrate dehydratase: acnB (CWI88_18360); aconitate hydratase A / 2-methylisocitrate dehydratase: acnA (CWI88_10465).
  (2S,3R)-3-Hydroxybutane-1,2,3-tricarboxylate <=> Succinate. (2S,3R)-3-Hydroxybutane-1,2,3-tricarboxylate <=> Pyruvate + Succinate (R00409, EC 4.1.3.30). Catalysed by isocitrate/methylisocitrate lyase: CWI88_01305.
  Propanoyl-CoA <=> Propionyladenylate. Propionyladenylate + CoA <=> AMP + Propanoyl-CoA (R00926, EC 6.2.1.1). Catalysed by acetyl-CoA synthetase: acs (CWI88_01860).
  Propionyladenylate <=> Propanoate. ATP + Propanoate <=> Diphosphate + Propionyladenylate (R01354, EC 6.2.1.1). Catalysed by acetyl-CoA synthetase: acs.
  Propanoyl phosphate <=> Propanoyl-CoA. Propanoyl-CoA + Orthophosphate <=> Propanoyl phosphate + CoA (R00921, EC 2.3.1.8). Catalysed by phosphate acetyltransferase: CWI88_06725.
  2-Oxobutanoate <=> Propanoyl-CoA. 2-Oxobutanoate + CoA <=> Propanoyl-CoA + Formate (R06987, EC 2.3.1.54). Catalysed by formate C-acetyltransferase: pflB (CWI88_02860), pflB (CWI88_14695).
  Enzyme N6-(dihydrolipoyl)lysine => Enzyme N6-(lipoyl)lysine. Enzyme N6-(dihydrolipoyl)lysine + NAD+ <=> Enzyme N6-(lipoyl)lysine + NADH + H+ (R07618, EC 1.8.1.4). Catalysed by dihydrolipoyl dehydrogenase: lpdA (CWI88_18380).
  Propanoate <=> Propanoyl phosphate. ATP + Propanoate <=> ADP + Propanoyl phosphate (R01353, EC 2.7.2.1, 2.7.2.15). Catalysed by acetate kinase: CWI88_06730; propionate kinase: CWI88_02855.
  Propenoyl-CoA => Propanoyl-CoA. Propanoyl-CoA + NADP+ <=> Propenoyl-CoA + NADPH + H+ (R00919, EC 1.3.1.-). Catalysed by acrylyl-CoA reductase (NADPH): CWI88_02135.
  beta-Alanine <=> 3-Oxopropanoate. beta-Alanine + 2-Oxoglutarate <=> 3-Oxopropanoate + L-Glutamate (R00908, EC 2.6.1.19). Catalysed by 4-aminobutyrate aminotransferase: CWI88_14380, CWI88_21260.
  Acetyl-CoA => Malonyl-CoA. ATP + Acetyl-CoA + HCO3- <=> ADP + Orthophosphate + Malonyl-CoA (R00742, EC 6.4.1.2). Catalysed by acetyl-CoA carboxylase, biotin carboxylase subunit: accC (CWI88_02105); acetyl-CoA carboxylase carboxyl transferase subunit alpha: CWI88_18005; acetyl-CoA carboxylase carboxyl transferase subunit beta: CWI88_06605; acetyl-CoA carboxylase biotin carboxyl carrier protein: CWI88_02110.
  Succinate <=> Succinyl-CoA. ATP + Succinate + CoA <=> ADP + Orthophosphate + Succinyl-CoA (R00405, EC 6.2.1.5). Catalysed by succinyl-CoA synthetase alpha subunit: CWI88_15820; succinyl-CoA synthetase beta subunit: CWI88_15825.
  Glycerone phosphate => Methylglyoxal. Glycerone phosphate <=> Methylglyoxal + Orthophosphate (R01016, EC 4.2.3.3). Catalysed by methylglyoxal synthase: mgsA (CWI88_14435).
  Methylglyoxal => Hydroxyacetone. Methylglyoxal + NADPH + H+ <=> Hydroxyacetone + NADP+ (R02528, EC 1.1.1.-). Catalysed by NADP-dependent alcohol dehydrogenase: CWI88_03355.

Compounds on the reference map, across all species:
Acetyl-CoA; Succinate; Thiamin diphosphate; Malonyl-CoA; Succinyl-CoA; beta-Alanine; Propanoyl-CoA; 2-Oxobutanoate; Glycerone phosphate; Propanoate; (S)-Lactate; 3-Oxopropanoate; (S)-Lactaldehyde; Propanal; Acrylic acid; Methylglyoxal; Propane-1,2-diol; (S)-Methylmalonyl-CoA; Propynoate; Lactoyl-CoA; Propenoyl-CoA; 3-Hydroxypropanoate; (R)-Methylmalonyl-CoA; Methylmalonate; 2-Methylcitrate; beta-Alanyl-CoA; Propanoyl phosphate; (Z)-But-2-ene-1,2,3-tricarboxylate; (2S,3R)-3-Hydroxybutane-1,2,3-tricarboxylate; Hydroxyacetone; 3-Hydroxypropionyl-CoA; Propane-1-ol; Propionyladenylate; 2-Hydroxybutanoic acid; 3-Oxopropionyl-CoA; (S)-Methylmalonate semialdehyde; Enzyme N6-(lipoyl)lysine; Enzyme N6-(dihydrolipoyl)lysine; 2-(alpha-Hydroxypropyl)thiamine diphosphate; Enzyme N6-(S-propyldihydrolipoyl)lysine; 2-Methyl-trans-aconitate

Related pathways:
  Glycolysis / Gluconeogenesis; Citrate cycle (TCA cycle); Glycine, serine and threonine metabolism; Cysteine and methionine metabolism; Valine, leucine and isoleucine degradation; beta-Alanine metabolism; Pyruvate metabolism; C5-Branched dibasic acid metabolism; Pantothenate and CoA biosynthesis
